Phospholipid metabolism in Mycobacterium attenuatum

Class: Lipid metabolism. Proteins placed by automatic annotation (unreviewed entries).

Other members. Genes: pgsA2 (LAUMK136_01952, A0A498PX10), pgsA1_1 (LAUMK136_02811, A0A498Q2I8)
